# Oxidative phosphorylation - Alteromonas ulvae
KEGG pathway auv00190
Organism: Alteromonas ulvae (Prokaryotes > Bacteria > other Gammaproteobacteria > Alteromonas)
Genes are placed on KEGG's reference pathway by orthology. The organism may not use every step.
Only part of this genome's gene assignments is listed here.
Class: Metabolism > Energy metabolism

Reactions
* Succinate + Quinone => Fumarate + Hydroquinone. Quinone + Succinate <=> Hydroquinone + Fumarate (R02164, EC 1.3.5.1). Catalysed by succinate dehydrogenase flavoprotein subunit: sdhA (ACOJR9_09355); succinate dehydrogenase iron-sulfur subunit: ACOJR9_09360; succinate dehydrogenase membrane anchor subunit: sdhD (ACOJR9_09350).

Other genes on the map
* ccoN (ACOJR9_09915): (GenBank) cytochrome-c oxidase, cbb3-type subunit I [K00404; EC 7.1.1.9]
* ccoO (ACOJR9_09920): cytochrome c oxidase cbb3-type subunit II [K00405]
* ccoP (ACOJR9_09930): cytochrome c oxidase cbb3-type subunit III [K00406]
* petA (ACOJR9_03720): (GenBank) ubiquinol-cytochrome c reductase iron-sulfur subunit [K00411; EC 7.1.1.8]
* cydX (ACOJR9_17795): (GenBank) cytochrome bd-I oxidase subunit CydX [K00424; EC 7.1.1.7]
* ACOJR9_15530: cytochrome ubiquinol oxidase subunit I [K00425; EC 7.1.1.7]
* ACOJR9_16915: cytochrome ubiquinol oxidase subunit I [K00425; EC 7.1.1.7]
* ACOJR9_17805: cytochrome ubiquinol oxidase subunit I [K00425; EC 7.1.1.7]
* cydB (ACOJR9_15535): (GenBank) cytochrome d ubiquinol oxidase subunit II [K00426; EC 7.1.1.7]
* ACOJR9_16920: cytochrome d ubiquinol oxidase subunit II [K00426; EC 7.1.1.7]
* cydB (ACOJR9_17800): (GenBank) cytochrome d ubiquinol oxidase subunit II [K00426; EC 7.1.1.7]
* ppk1 (ACOJR9_03955): (GenBank) polyphosphate kinase 1 [K00937; EC 2.7.4.1]
* ppa (ACOJR9_01410): (GenBank) inorganic diphosphatase [K01507; EC 3.6.1.1]
* ACOJR9_06770: alternate F1F0 ATPase, F1 subunit alpha [K02111; EC 7.1.2.2, 7.2.2.1]
* atpA (ACOJR9_18830): (GenBank) F0F1 ATP synthase subunit alpha [K02111; EC 7.1.2.2, 7.2.2.1]
* atpD (ACOJR9_06735): (GenBank) F0F1 ATP synthase subunit beta [K02112; EC 7.1.2.2, 7.2.2.1]
* atpD (ACOJR9_18820): (GenBank) F0F1 ATP synthase subunit beta [K02112; EC 7.1.2.2, 7.2.2.1]
* atpH (ACOJR9_18835): F-type H+-transporting ATPase subunit delta [K02113]
* ACOJR9_06740: F0F1 ATP synthase subunit epsilon [K02114]
* cyoE (ACOJR9_18515): (GenBank) heme o synthase [K02257; EC 2.5.1.141]
* ACOJR9_18520: COX15/CtaA family protein [K02259; EC 1.17.99.9]
* ctaD (ACOJR9_18550): (GenBank) cytochrome c oxidase subunit I [K02274; EC 7.1.1.9]
* coxB (ACOJR9_18555): (GenBank) cytochrome c oxidase subunit II [K02275; EC 7.1.1.9]
* ACOJR9_18540: cytochrome c oxidase subunit 3 [K02276; EC 7.1.1.9]
* ACOJR9_17880: NAD(P)/FAD-dependent oxidoreductase [K03885; EC 1.6.5.9]

Modules complete in this genome
* Cytochrome c oxidase, cbb3-type (M00156)
* Cytochrome bd ubiquinol oxidase (M00153)
* Succinate dehydrogenase, prokaryotes (M00149)
* Cytochrome bc1 complex respiratory unit (M00151)
* Cytochrome c oxidase, prokaryotes (M00155)
* F-type ATPase, prokaryotes and chloroplasts (M00157)
